# Non-homologous end-joining - Vitis vinifera (wine grape)
KEGG pathway vvi03450
Organism: Vitis vinifera (wine grape) (Eukaryotes > Plants > Eudicots > Grape family)
Genes are placed on KEGG's reference pathway by orthology. The organism may not use every step.
Class: Genetic Information Processing > Replication and repair

Genes
- 100265198: ATP-dependent DNA helicase 2 subunit KU70 isoform X1 [K10884]
- 100250596: ATP-dependent DNA helicase 2 subunit KU80 isoform X2 [K10885]
- 100255780: ATP-dependent DNA helicase 2 subunit KU80 isoform X2 [K10885]
- 100248348: DNA polymerase lambda isoform X1 [K03512; EC 2.7.7.7, 4.2.99.-]
- 100258105: DNA ligase 4 [K10777; EC 6.5.1.1]
- 100252901: DNA repair protein XRCC4 isoform X1 [K10886]
- 100243413: DNA repair protein RAD50 isoform X1 [K10866; EC 3.6.-.-]
- 100252167: double-strand break repair protein MRE11 isoform X2 [K10865]
- 100242559: flap endonuclease 1 isoform X2 [K04799; EC 3.1.-.-]
